# Photosynthesis > photophosphorylation > cytochrome b6/f complex > assembly > DAC factor

Organism: Cyanidioschyzon merolae
Source: MapMan bin assignment (Mercator4 X4, Ensembl Plants 39)

Genes assigned to this bin (1):
- CYME_CMQ319C (hypothetical protein, conserved)

Identifier: 1.1.2.9.6
Parent bin: Photosynthesis > photophosphorylation > cytochrome b6/f complex > assembly
